Starch and sucrose metabolism in Lactobacillus shenzhenensis LY 73
Subsystem of EMBL GEMs Lactobacillus shenzhenensis LY 73, a genome-scale metabolic model of Lactobacillus shenzhenensis LY 73. It holds 4 reactions and 4 genes.
The model file names no subsystems; reactions are grouped by the subsystem or pathway that their identifiers have in BiGG, VMH, KEGG or MetaCyc, so a group may be only a fragment of its pathway.

reaction | equation | compartment | EC | gene rule | PMID
BGLA: Beta-glucosidase | H2O + Cellobiose → 2 D-Glucose | cytosol | 3.2.1.74 | WP_081701301.1 | -
BGLK: Beta-glucoside kinase | ATP + H2O + Cellobiose → ADP + D-Glucose 6-phosphate + D-Glucose + H+ | cytosol | - | WP_040535817.1 | -
MALT: Alpha glucosidase | H2O + Maltose → 2 D-Glucose | cytosol | 3.2.1.20 | WP_022529834.1 | -
MPL: Maltose phosphorylase | Maltose + Phosphate → D-Glucose + Beta D Glucose 1 phosphate | cytosol | 2.4.1.8 | WP_040536854.1 | -